Organism: Clostridium tyrobutyricum DIVETGP. Proteins placed by automatic annotation (unreviewed entries).

Member: tRNA-guanosine(34) preQ1 transglycosylase (EC 2.4.2.29). Genes: tgt (CTDIVETGP_0776, W6N3N6)
  7-aminomethyl-7-carbaguanine + guanosine(34) in tRNA = 7-aminomethyl-7-carbaguanosine(34) in tRNA + guanine [RHEA:24104]
Member: S-adenosylmethionine:tRNA ribosyltransferase-isomerase (EC 2.4.99.17). Genes: queA (CTDIVETGP_0775, W6N442)
  7-aminomethyl-7-carbaguanosine(34) in tRNA + S-adenosyl-L-methionine = epoxyqueuosine(34) in tRNA + adenine + L-methionine + 2 H(+) [RHEA:32155]

Pathway: tRNA-queuosine biosynthesis (trna modification) in Clostridium tyrobutyricum DIVETGP.
